Organism: Acer truncatum
Source: MapMan bin assignment (PLAZA 5.0)

Genes assigned to this bin (1):
- Atru.chr1.3154

MapMan bin: Protein biosynthesis > ribosome biogenesis > large ribosomal subunit (LSU) > LSU processome > pre-60S ribosomal subunit nuclear export > export factor (NMD3)
Identifier: 17.1.2.2.2.5
Parent bin: Protein biosynthesis > ribosome biogenesis > large ribosomal subunit (LSU) > LSU processome > pre-60S ribosomal subunit nuclear export
